Organism: Pauljensenia hongkongensis. Proteins placed by automatic annotation (unreviewed entries).

Sub-pathway: D-xylulose 5-phosphate from L-arabinose (bacterial route)
Step 2 of 3: ribulokinase (EC 2.7.1.16). Genes: BH719_03845 (A0A1D8B1T3)
  L-ribulose + ATP = L-ribulose 5-phosphate + ADP + H(+) [RHEA:22072]

Pathway: L-arabinose degradation via L-ribulose (carbohydrate degradation) in Pauljensenia hongkongensis.
